One subsystem of Path2Models BMID000000141354, a genome-scale metabolic model of Drosophila pseudoobscura pseudoobscura: 31 reactions and 24 genes.
The model assigns no subsystems; reactions are grouped by the KEGG pathway of their KEGG reaction, so a group may be only a fragment of its pathway. Arrows are two-way because the pipeline did not curate directions.

- H(+) + (E)-hexadec-2-enoyl-CoA + NADPH <-> NADP(+) + palmitoyl-CoA in the intracellular. hexadecanoyl-CoA:NADP+ trans-2-oxidoreductase (EC 1.3.1.38, 1.3.1.8), encoded by Dpse_GA24989 or Dpse_GA11516 or Dpse_GA14550 or Dpse_GA18591 or Dpse_GA21857 or Dpse_GA21980 or Dpse_GA21981.
- H(+) + NADPH + trans-tetradec-2-enoyl-CoA <-> myristoyl-CoA(4-) + NADP(+) in the intracellular. trans-Tetradec-2-enoyl-CoA reductase (EC 1.3.1.38, 1.3.1.8), encoded by Dpse_GA24989 or Dpse_GA11516 or Dpse_GA14550 or Dpse_GA18591 or Dpse_GA21857 or Dpse_GA21980 or Dpse_GA21981.
- H(+) + NADPH + trans-dodec-2-enoyl-CoA(4-) <-> lauroyl-CoA(4-) + NADP(+) in the intracellular. trans-Dodec-2-enoyl-CoA reductase (EC 1.3.1.38, 1.3.1.8), encoded by Dpse_GA24989 or Dpse_GA11516 or Dpse_GA14550 or Dpse_GA18591 or Dpse_GA21857 or Dpse_GA21980 or Dpse_GA21981.
- CoA + 3-oxotetradecanoyl-CoA <-> acetyl-CoA(4-) + lauroyl-CoA(4-) in the intracellular. Lauroyl-CoA:acetyl-CoA C-acyltransferase (EC 2.3.1.155, 2.3.1.16, 2.3.1.9), encoded by Dpse_GA18273 or Dpse_GA18290.
- CoA + 3-oxopalmitoyl-CoA(4-) <-> acetyl-CoA(4-) + myristoyl-CoA(4-) in the intracellular. myristoyl-CoA:acetylCoA C-myristoyltransferase (EC 2.3.1.155, 2.3.1.16, 2.3.1.9), encoded by Dpse_GA18273 or Dpse_GA18290.
- CoA + 3-oxolauroyl-CoA <-> acetyl-CoA(4-) + decanoyl-CoA in the intracellular. Decanoyl-CoA:acetyl-CoA C-acyltransferase (EC 2.3.1.155, 2.3.1.16, 2.3.1.9), encoded by Dpse_GA18273 or Dpse_GA18290.
- CoA + 3-oxodecanoyl-CoA <-> acetyl-CoA(4-) + octanoyl-CoA(4-) in the intracellular. Octanoyl-CoA:acetyl-CoA C-acyltransferase (EC 2.3.1.155, 2.3.1.16, 2.3.1.9), encoded by Dpse_GA18273 or Dpse_GA18290.
- CoA + 3-oxooctanoyl-CoA <-> acetyl-CoA(4-) + hexanoyl-CoA in the intracellular. Hexanoyl-CoA:acetyl-CoA C-acyltransferase (EC 2.3.1.155, 2.3.1.16, 2.3.1.9), encoded by Dpse_GA18273 or Dpse_GA18290.
- CoA + 3-oxohexanoyl-CoA <-> acetyl-CoA(4-) + butanoyl-CoA in the intracellular. butanoyl-CoA:acetyl-CoA C-butanoyltransferase (EC 2.3.1.155, 2.3.1.16, 2.3.1.9), encoded by Dpse_GA18273 or Dpse_GA18290 or Dpse_GA10651 or Dpse_GA21576.
- CoA + 3-oxo-fatty acyl-CoA <-> acetyl-CoA(4-) + acyl-CoA in the intracellular. Acyl-CoA:acetyl-CoA C-acyltransferase (EC 2.3.1.16), encoded by Dpse_GA18273 or Dpse_GA18290.
- H(+) + trans-2,3-didehydroacyl-CoA + NADPH <-> acyl-CoA + NADP(+) in the intracellular. acyl-CoA:NADP+ 2-oxidoreductase (EC 1.3.1.37, 1.3.1.38, 1.3.1.8, 1.3.1.93), encoded by Dpse_GA10597 or Dpse_GA24989.
- CoA + CO(2) + 3-oxo-fatty acyl-CoA <-> malonyl-CoA(5-) + acyl-CoA in the intracellular. acyl-CoA:malonyl-CoA C-acyltransferase (decarboxylating) (EC 2.3.1.199), encoded by Dpse_GA23552.
- H(+) + trans-dec-2-enoyl-CoA + NADPH <-> decanoyl-CoA + NADP(+) in the intracellular. trans-Dec-2-enoyl-CoA reductase (EC 1.3.1.38, 1.3.1.8), encoded by Dpse_GA24989 or Dpse_GA11516 or Dpse_GA14550 or Dpse_GA18591 or Dpse_GA21857 or Dpse_GA21980 or Dpse_GA21981.
- H(+) + NADPH + trans-oct-2-enoyl-CoA <-> octanoyl-CoA(4-) + NADP(+) in the intracellular. trans-Oct-2-enoyl-CoA reductase (EC 1.3.1.38, 1.3.1.8), encoded by Dpse_GA24989 or Dpse_GA11516 or Dpse_GA14550 or Dpse_GA18591 or Dpse_GA21857 or Dpse_GA21980 or Dpse_GA21981.
- H(+) + NADPH + trans-hex-2-enoyl-CoA <-> NADP(+) + hexanoyl-CoA in the intracellular. trans-Hex-2-enoyl-CoA reductase (EC 1.3.1.38, 1.3.1.8), encoded by Dpse_GA24989 or Dpse_GA11516 or Dpse_GA14550 or Dpse_GA17761 or Dpse_GA18369 or Dpse_GA18591 or Dpse_GA21857 or Dpse_GA21980 or Dpse_GA21981.
- H(+) + NADPH + 3-oxo-fatty acyl-CoA <-> NADP(+) + (R)-3-hydroxyacyl-CoA in the intracellular. (3R)-3-Hydroxyacyl-CoA:NADP+ oxidoreductase (EC 1.1.1.330, 1.1.1.36), encoded by Dpse_GA12987.
- H2O + palmitoyl-CoA <-> H(+) + palmitate + CoA in the intracellular. Palmitoyl-CoA hydrolase (EC 3.1.2.2, 3.1.2.22), encoded by Dpse_GA11401 or Dpse_GA18478 or Dpse_GA17806 or Dpse_GA18225 or Dpse_GA21288.
- H2O + (E)-hexadec-2-enoyl-CoA <-> (S)-3-hydroxypalmitoyl-CoA in the intracellular. (S)-3-Hydroxyhexadecanoyl-CoA hydro-lyase (EC 4.2.1.17, 4.2.1.74), encoded by Dpse_GA18151 or Dpse_GA19673.
- H(+) + NADH(2-) + 3-oxopalmitoyl-CoA(4-) <-> NAD(+) + (S)-3-hydroxypalmitoyl-CoA in the intracellular. (S)-3-Hydroxyhexadecanoyl-CoA:NAD+ oxidoreductase (EC 1.1.1.211, 1.1.1.35), encoded by Dpse_GA18151.
- H(+) + NADH(2-) + 3-oxotetradecanoyl-CoA <-> (S)-3-hydroxytetradecanoyl-CoA + NAD(+) in the intracellular. (S)-3-Hydroxytetradecanoyl-CoA:NAD+ oxidoreductase (EC 1.1.1.211, 1.1.1.35), encoded by Dpse_GA18151.
- H2O + trans-tetradec-2-enoyl-CoA <-> (S)-3-hydroxytetradecanoyl-CoA in the intracellular. (S)-3-Hydroxytetradecanoyl-CoA hydro-lyase (EC 4.2.1.17, 4.2.1.74), encoded by Dpse_GA18151 or Dpse_GA19673.
- H(+) + NADH(2-) + 3-oxolauroyl-CoA <-> (S)-3-hydroxylauroyl-CoA + NAD(+) in the intracellular. (S)-3-hydroxydodecanoyl-CoA:NAD+ oxidoreductase (EC 1.1.1.211, 1.1.1.35), encoded by Dpse_GA18151.
- H2O + trans-dodec-2-enoyl-CoA(4-) <-> (S)-3-hydroxylauroyl-CoA in the intracellular. (S)-3-Hydroxydodecanoyl-CoA hydro-lyase (EC 4.2.1.17, 4.2.1.74), encoded by Dpse_GA18151 or Dpse_GA19673.
- H(+) + NADH(2-) + 3-oxodecanoyl-CoA <-> (S)-3-hydroxydecanoyl-CoA + NAD(+) in the intracellular. (S)-hydroxydecanoyl-CoA:NAD+ oxidoreductase (EC 1.1.1.211, 1.1.1.35), encoded by Dpse_GA18151.
- H2O + trans-dec-2-enoyl-CoA <-> (S)-3-hydroxydecanoyl-CoA in the intracellular. (S)-Hydroxydecanoyl-CoA hydro-lyase (EC 4.2.1.17, 4.2.1.74), encoded by Dpse_GA18151 or Dpse_GA19673.
- H(+) + NADH(2-) + 3-oxooctanoyl-CoA <-> (S)-3-hydroxyoctanoyl-CoA + NAD(+) in the intracellular. (S)-hydroxyoctanoyl-CoA:NAD+ oxidoreductase (EC 1.1.1.211, 1.1.1.35), encoded by Dpse_GA18151.
- H2O + trans-oct-2-enoyl-CoA <-> (S)-3-hydroxyoctanoyl-CoA in the intracellular. (S)-Hydroxyoctanoyl-CoA hydro-lyase (EC 4.2.1.17, 4.2.1.74), encoded by Dpse_GA18151 or Dpse_GA19673.
- H(+) + NADH(2-) + 3-oxohexanoyl-CoA <-> (S)-3-hydroxyhexanoyl-CoA + NAD(+) in the intracellular. (S)-hydroxyhexanoyl-CoA:NAD+ oxidoreductase (EC 1.1.1.211, 1.1.1.35), encoded by Dpse_GA18151.
- H2O + trans-hex-2-enoyl-CoA <-> (S)-3-hydroxyhexanoyl-CoA in the intracellular. (S)-Hydroxyhexanoyl-CoA hydro-lyase (EC 4.2.1.-, 4.2.1.17, 4.2.1.74), encoded by Dpse_GA18151 or Dpse_GA19673.
- H(+) + NADH(2-) + 3-oxo-fatty acyl-CoA <-> NAD(+) + (S)-3-hydroxyacyl-CoA in the intracellular. (3S)-3-Hydroxyacyl-CoA:NAD+ oxidoreductase (EC 1.1.1.211, 1.1.1.35), encoded by Dpse_GA18151.
- H2O + trans-2,3-didehydroacyl-CoA <-> (S)-3-hydroxyacyl-CoA in the intracellular. (3S)-3-Hydroxyacyl-CoA hydro-lyase (EC 4.2.1.134, 4.2.1.17, 4.2.1.74), encoded by Dpse_GA19829 or Dpse_GA18151 or Dpse_GA19673.

Genes: Dpse_GA11401, Dpse_GA18478, Dpse_GA17806, Dpse_GA18225, Dpse_GA21288, Dpse_GA24989, Dpse_GA11516, Dpse_GA14550, Dpse_GA18591, Dpse_GA21857, Dpse_GA21980, Dpse_GA21981, Dpse_GA18151, Dpse_GA19673, Dpse_GA18273, Dpse_GA18290, Dpse_GA17761, Dpse_GA18369, Dpse_GA10651, Dpse_GA21576, Dpse_GA12987, Dpse_GA10597, Dpse_GA19829, Dpse_GA23552

Subsystem: Fatty acid elongation